# NFE2L1
Organism: Homo sapiens
Evidence: text mining, prediction, high-throughput screens or automatic expansion of pathway diagrams; not curated as such by hand
Identifier: Q14494
Protein name: Endoplasmic reticulum membrane sensor NFE2L1

Text-mined or predicted regulation:
1. HIF1A (Hypoxia-inducible factor 1-alpha) regulates transcription of NFE2L1 [HTRIdb, PAZAR, DoRothEA confidence D; PMID 19828020]
2. MAFG (Transcription factor MafG) represses transcription of NFE2L1 [GEREDB; PMID 9421508]
3. NFE2L1 (Endoplasmic reticulum membrane sensor NFE2L1) induces transcription of NFE2L1 [ExTRI; PMID 11342101]
4. NRF1 (Nuclear respiratory factor 1) induces transcription of NFE2L1 [ExTRI; PMID 11342101]
5. Transcription factors without a cited paper, each regulates transcription of NFE2L1: ATF4, CEBPZ, IRF3, KLF1, RFX5, SP4 [ReMap, DoRothEA confidence D]; CEBPA, E2F1, EGR1, ETS1, FOS, FOXA1, HNF4A, STAT1, TFAP2C [PAZAR, DoRothEA confidence D]; MXI1 [ARACNe-GTEx, ReMap, DoRothEA confidence C]; NFYA, NFYB, SP2 [ENCODE-proximal, ReMap, DoRothEA confidence D]; PBX3, SP1 [ENCODE-proximal]